Methyltransferase-like protein 6 (Methyltransferase-like protein, CELE_ZK1058.5, UniProt Q23383)

Organism: Caenorhabditis elegans
EC: 2.1.1.-

Reactions catalysed:
Se-Adenosylselenomethionine + R => Se-Adenosylselenohomocysteine + CH3-R